Organism: Zoysia pacifica
Source: PlantRegMap
Method: promoter motif matches that lie in conserved elements or pass the FunTFBS conservation filter

Targets with a functional binding site (FunTFBS) (11):
Zpz_sc00030.1.g00860.1.sm.mkhc Zpz_sc02880.1.g00030.1.am.mk Zpz_sc01354.1.g00190.1.sm.mk Zpz_sc00084.1.g00190.1.am.mk Zpz_sc00240.1.g00360.1.am.mk Zpz_sc00444.1.g00170.1.es.mkhc Zpz_sc00107.1.g00180.1.am.mk Zpz_sc01990.1.g00010.1.am.mk Zpz_sc01263.1.g00130.1.am.mk Zpz_sc01128.1.g00010.1.sm.mk Zpz_sc00444.1.g00160.1.sm.mk

Targets with a motif in a conserved element (68):
Zpz_sc00001.1.g01850.1.am.mkhc, Zpz_sc00008.1.g00280.1.sm.mkhc, Zpz_sc00026.1.g00320.1.sm.mkhc, Zpz_sc00050.1.g00290.1.am.mk, Zpz_sc00060.1.g00450.1.sm.mkhc, Zpz_sc00074.1.g00230.1.am.mk, Zpz_sc00127.1.g00420.1.sm.mkhc, Zpz_sc00142.1.g00340.1.sm.mkhc, Zpz_sc00157.1.g00500.1.sm.mk, Zpz_sc00165.1.g00260.1.am.mkhc, Zpz_sc00227.1.g00510.1.sm.mk, Zpz_sc00277.1.g00160.1.am.mk, Zpz_sc00295.1.g00170.1.sm.mk, Zpz_sc00322.1.g00200.1.am.mk, Zpz_sc00344.1.g00340.1.sm.mk, Zpz_sc00412.1.g00230.1.sm.mkhc, Zpz_sc00453.1.g00290.1.sm.mkhc, Zpz_sc00468.1.g00230.1.am.mk, Zpz_sc00495.1.g00350.1.sm.mkhc, Zpz_sc00496.1.g00080.1.am.mk, Zpz_sc00655.1.g00050.1.am.mk, Zpz_sc00727.1.g00080.1.sm.mkhc, Zpz_sc00844.1.g00160.1.sm.mk, Zpz_sc00851.1.g00100.1.am.mk, Zpz_sc00886.1.g00130.1.am.mk,
Zpz_sc00896.1.g00050.1.am.mk, Zpz_sc00945.1.g00070.1.sm.mkhc, Zpz_sc01025.1.g00120.1.am.mk, Zpz_sc01045.1.g00260.1.am.mk, Zpz_sc01051.1.g00070.1.am.mk, Zpz_sc01095.1.g00150.1.sm.mkhc, Zpz_sc01098.1.g00210.1.am.mk, Zpz_sc01168.1.g00180.1.am.mk, Zpz_sc01251.1.g00200.1.sm.mkhc, Zpz_sc01253.1.g00240.1.sm.mk, Zpz_sc01282.1.g00030.1.sm.mk, Zpz_sc01335.1.g00030.1.am.mk, Zpz_sc01408.1.g00120.1.sm.mk, Zpz_sc01425.1.g00010.1.am.mk, Zpz_sc01437.1.g00100.1.sm.mkhc, Zpz_sc01447.1.g00080.1.am.mk, Zpz_sc01455.1.g00180.1.sm.mk, Zpz_sc01496.1.g00090.1.sm.mkhc, Zpz_sc01504.1.g00010.1.am.mk, Zpz_sc01694.1.g00160.1.sm.mk, Zpz_sc01774.1.g00060.1.sm.mkhc, Zpz_sc01824.1.g00180.1.am.mk, Zpz_sc01827.1.g00020.1.am.mkhc, Zpz_sc01841.1.g00080.1.sm.mkhc, Zpz_sc02045.1.g00100.1.am.mk,
Zpz_sc02054.1.g00050.1.sm.mk, Zpz_sc02054.1.g00060.1.am.mk, Zpz_sc02094.1.g00020.1.sm.mkhc, Zpz_sc02185.1.g00080.1.sm.mkhc, Zpz_sc02200.1.g00020.1.sm.mkhc, Zpz_sc02590.1.g00020.1.am.mkhc, Zpz_sc02702.1.g00040.1.sm.mkhc, Zpz_sc02815.1.g00010.1.sm.mk, Zpz_sc02837.1.g00060.1.am.mk, Zpz_sc02902.1.g00090.1.sm.mk, Zpz_sc02909.1.g00020.1.am.mk, Zpz_sc02920.1.g00100.1.sm.mk, Zpz_sc02924.1.g00040.1.sm.mkhc, Zpz_sc03114.1.g00070.1.am.mk, Zpz_sc03394.1.g00030.1.am.mk, Zpz_sc03474.1.g00030.1.am.mk, Zpz_sc03762.1.g00020.1.sm.mk, Zpz_sc03987.1.g00020.1.sm.mkhc

Regulon: Zpz_sc00877.1.g00100.1.sm.mkhc targets
